Carbohydrates and related molecules in Sinosporangium album CPCC 201354
Subsystem of EMBL GEMs Sinosporangium album CPCC 201354, a genome-scale metabolic model of Sinosporangium album CPCC 201354. It holds 6 reactions and 4 genes.
The model file names no subsystems; reactions are grouped by the subsystem or pathway that their identifiers have in BiGG, VMH, KEGG or MetaCyc, so a group may be only a fragment of its pathway.

1. Aldehyde dehydrogenase  propanal  NAD (ALDD3)
   H2O + NAD+ + Propanal => 2 H+ + NADH + Propionate (n-C3:0)  (cytosol)
   Genes: WP_093169143.1

2. Aldehyde dehydrogenase  aminoacetaldehyde  NAD (ALDD31_1)
   H2O + NAD+ + Aminoacetaldehyde => Glycine + H+ + NADH  (cytosol)
   Genes: WP_093169143.1

3. Aldehyde dehydrogenase  hexanal  NAD (ALDD6), EC 1.2.1.3, 1.2.1.36, 1.2.1.48
   H2O + NAD+ + Hexanal => 2 H+ + Hexanoate (n-C6:0) + NADH  (cytosol)
   Genes: WP_093169143.1

4. FORAMD, EC 3.5.1.49
   H2O + Formamide => Formate + Ammonium  (cytosol)
   Genes: WP_093170885.1 or WP_093173575.1

5. B phosphoglucomutase (PGMT_B), EC 5.4.2.6
   Beta D glucose 6 phosphate <=> Beta D Glucose 1 phosphate  (cytosol)

6. Salicin 6 phosphate glucohydrolase (S6PG), EC 3.2.1.86
   H2O + Salicin 6-phosphate => D-Glucose 6-phosphate + 2 Hydroxymethyl phenol  (cytosol)
   Genes: WP_093171886.1

Genes: WP_093169143.1, WP_093170885.1, WP_093173575.1, WP_093171886.1